Phenylalanine metabolism - Pseudomonas phoenicis 1P02AnB
KEGG pathway pphz00360
Organism: Pseudomonas phoenicis 1P02AnB
Genes are placed on KEGG's reference pathway by orthology. The organism may not use every step.
Only part of this genome's gene assignments is listed here.
Class: Metabolism > Amino acid metabolism

Reactions:
  Phenylpyruvate <=> L-Phenylalanine. L-Phenylalanine + 2-Oxoglutarate <=> Phenylpyruvate + L-Glutamate (R00694, EC 2.6.1.9). Catalysed by histidinol-phosphate aminotransferase: hisC (AA0Z93_12650).
  L-Phenylalanine => 2-Phenylacetamide. L-Phenylalanine + Oxygen <=> 2-Phenylacetamide + CO2 (R00698, EC 1.11.1.21). Catalysed by catalase-peroxidase: katG (AA0Z93_20445).
